Subunit: SIM2
Organism: Homo sapiens

Predicted complexes listed under this subunit:
- SIM2, ARNT2 [hu.MAP2]
- SIM1, SIM2, ARNT2 [hu.MAP2]